A KEGG organism pathway
Organism: Hyaena hyaena (striped hyena) (Eukaryotes > Animals > Mammals > Carnivora)
Derived from the reference map by orthology, which does not show that the pathway is active here.

Interactions and regulation (reference wiring, genes placed by orthology)
- NTNG1 binds LRRC4C.
- NTN1 activates DCC and the complex of DCC + UNC5D group (UNC5D, UNC5A, UNC5C, UNC5B).
- DCC activates PLCG1/PLCG2.
- DCC activates PTK2 by phosphorylation.
- DCC binds NCK1.
- NCK1 binds PAK1 group (PAK1, PAK2, PAK3, PAK4, PAK5, PAK6).
- PTK2 activates FYN and SRC.
- SRC activates RAC1/RAC2/RAC3 and CDC42/120233626 [CDC42].
- CDC42/120233626 [CDC42] activates PAK1 group and ABLIM2/ABLIM1/ABLIM3.
- RAC1/RAC2/RAC3 activates PAK1 group and ABLIM2/ABLIM1/ABLIM3.
- FYN activates RAC1/RAC2/RAC3 and CDC42/120233626 [CDC42].
- FYN inhibits RHOA/120249159 [RHOA].
- RHOA/120249159 [RHOA] activates ROCK1/ROCK2.
- PLCG1/PLCG2 indirectly activates Calcium cation.
- Calcium cation activates PPP3CA group (PPP3CA, PPP3CB, PPP3CC, PPP3R2, PPP3R1).
- PPP3CA group activates NFATC2/NFATC3/NFATC4 by dephosphorylation.
- NTNG2 binds LRRC4.
- RGMA activates NEO1.
- NEO1 activates PTK2.
- NEO1 binds ARHGEF12.
- PTK2 indirectly activates RHOA/120249159 [RHOA].
- ROCK1/ROCK2 activates MYL5 group (MYL5, MYL9, 120234698 [MYL12], 120239085 [MYL12], 120239090 [MYL12]) by phosphorylation.
- PTK2 activates DCC and UNC5D group by phosphorylation.
- UNC5D group binds PTPN11/120242567 [PTPN11].
- SRC activates DCC and UNC5D group by phosphorylation.
- EFNA5 group (EFNA5, EFNA2, EFNA4, EFNA3, EFNA1) activates RASA1, FYN and EPHA1 group (EPHA1, EPHA2, EPHA3, EPHA4, EPHA5, EPHA7, EPHA8, 120225811 [EPHA6]).
- EPHA1 group activates ABL1, RASA1 and NGEF.
- NGEF activates RHOA/120249159 [RHOA].
- NGEF inhibits RAC1/RAC2/RAC3 and CDC42/120233626 [CDC42].
- RASA1 inhibits HRAS/KRAS/NRAS.
- HRAS/KRAS/NRAS indirectly activates MAPK1/MAPK3.
- ABL1 activates ENAH.
- EFNB2/EFNB3/EFNB1 activates NCK2 and EPHB1 group (EPHB1, EPHB2, EPHB3, EPHB4, EPHB6).
- EFNB2/EFNB3/EFNB1 binds RGS3.
- RGS3 inhibits GNAI2/GNAI3/GNAI1.
- NCK2 activates PTK2.
- EPHB1 group activates ABL1, RASA1 and NGEF.
- CXCL12 activates CXCR4.
- CXCR4 activates GNAI2/GNAI3/GNAI1.
- SLIT1 activates ROBO2 and ROBO1.
- ROBO1 activates SRGAP2/SRGAP3/SRGAP1 and the complex of NCK2 + PAK1 group.
- The complex of NCK2 + PAK1 group activates RAC1/RAC2/RAC3.
- SRGAP2/SRGAP3/SRGAP1 inhibits CDC42/120233626 [CDC42].
- ROBO2 activates SRGAP2/SRGAP3/SRGAP1 and the complex of NCK2 + PAK1 group.
- SLIT2 activates ROBO2 and ROBO1.
- ROBO3 inhibits ROBO1.
- ABL1 activates ENAH, ROBO2 and ROBO1 by phosphorylation.
- PAK1 group binds NCK2.
- SEMA3A group (SEMA3A, SEMA3E, SEMA3D, SEMA3B, SEMA3F, SEMA3G, SEMA3C) activates NRP1.
- L1CAM activates NRP1.
- FES activates PLXNA3 group (PLXNA3, PLXNA2, PLXNA4, PLXNA1) and 120244098 [DPYSL2] by phosphorylation.
- PLXNA3 group activates RAC1/RAC2/RAC3.
- PLXNA3 group binds RND1 and NRP1.
- PAK1 group activates LIMK1/LIMK2 by phosphorylation.
- LIMK1/LIMK2 inhibits CFL1/CFL2 by phosphorylation.
- RND1 inhibits RHOA/120249159 [RHOA].
- FYN activates PLXNA3 group and CDK5 by phosphorylation.
- CDK5 activates 120244098 [DPYSL2] by phosphorylation.
- RHOD inhibits RND1.
- RHOD binds PLXNA3 group.
- GSK3B activates 120244098 [DPYSL2] by phosphorylation.
- SEMA4C group (SEMA4C, SEMA4F, SEMA4D, SEMA4G, SEMA4A, SEMA4B) activates PLXNB3/PLXNB1/PLXNB2.
- PLXNB3/PLXNB1/PLXNB2 inhibits RAC1/RAC2/RAC3 and RRAS.
- PLXNB3/PLXNB1/PLXNB2 binds MET, RND1 and ARHGEF12.
- RRAS activates RHOA/120249159 [RHOA].
- RHOA/120249159 [RHOA] indirectly activates RAF1.
- ARHGEF12 activates RHOA/120249159 [RHOA].
- RND1 activates RHOA/120249159 [RHOA].
- SEMA7A activates PLXNC1 and ITGB1.
- ITGB1 indirectly activates PTK2.
- PTK2 indirectly activates MAPK1/MAPK3.
- SHH activates PTCH1 and BOC.
- PTCH1 activates SMO.
- SMO activates PRKCA.
- SMO indirectly activates Calcium cation.
- Calcium cation activates PRKCA.
- PRKCA activates ILK by phosphorylation.
- BOC activates SMO.
- SMO indirectly activates FYN/SRC by phosphorylation.
- WNT5B/WNT5A activates FZD3 and RYK.
- RYK indirectly activates Calcium cation.
- Calcium cation activates CAMK2D group (CAMK2D, CAMK2G, CAMK2A, CAMK2B).
- FZD3 indirectly activates Calcium cation.
- WNT4 activates FZD3.
- FZD3 indirectly activates PIK3CB group (PIK3CB, PIK3CD, PIK3CA, PIK3R1, PIK3R2, 120247089 [PIK3R1_2_3]).
- PIK3CB group indirectly activates PDPK1.
- PDPK1 indirectly activates the complex of PRKCZ + PARD6A/PARD6B/PARD6G + PARD3.
- The complex of PRKCZ + PARD6A/PARD6B/PARD6G + PARD3 inhibits GSK3B by phosphorylation.
- The complex of BMP7 + GDF7 activates the complex of BMPR1B + BMPR2.
- The complex of BMPR1B + BMPR2 activates LIMK1.
- LIMK1 inhibits CFL1/CFL2 by phosphorylation.
- TRPC1 group (TRPC1, TRPC3, TRPC4, TRPC5, TRPC6) activates BMPR2.
- PPP3CA group activates SSH3/SSH1/SSH2.
- SSH3/SSH1/SSH2 activates CFL1/CFL2 by dephosphorylation.
- PARD3 binds the complex of PRKCZ + PARD6A/PARD6B/PARD6G.

Genes
- WNT4 (120232996): protein Wnt-4 isoform X1 [K00408]
- WNT5B (120234450): protein Wnt-5b [K00444]
- WNT5A (120248968): protein Wnt-5a isoform X1 [K00444]
- PIK3CB (120220979): phosphatidylinositol 4,5-bisphosphate 3-kinase catalytic subunit beta isoform [K00922; EC 2.7.1.153]
- PIK3CD (120233608): phosphatidylinositol 4,5-bisphosphate 3-kinase catalytic subunit delta isoform isoform X1 [K00922; EC 2.7.1.153]
- PIK3CA (120246696): phosphatidylinositol 4,5-bisphosphate 3-kinase catalytic subunit alpha isoform [K00922; EC 2.7.1.153]
- PLCG1 (120228585): 1-phosphatidylinositol 4,5-bisphosphate phosphodiesterase gamma-1 isoform X1 [K01116; EC 3.1.4.11]
- CDK5 (120230895): cyclin-dependent kinase 5 [K02090; EC 2.7.11.22]
- FZD3 (120220149): frizzled-3 isoform X1 [K02329]
- PIK3R1 (120219997): phosphatidylinositol 3-kinase regulatory subunit alpha isoform X1 [K02649]
- PIK3R2 (120239233): phosphatidylinositol 3-kinase regulatory subunit beta [K02649]
- 120247089: phosphoinositide-3-kinase regulatory subunit alpha/beta/delta [K02649]
- PRKCA (120234190): protein kinase C alpha type [K02677; EC 2.7.11.13]
- HRAS (120223392): GTPase HRas isoform X1 [K02833]
- GSK3B (120242922): glycogen synthase kinase-3 beta isoform X1 [K03083; EC 2.7.11.26]
- CXCR4 (120230386): C-X-C chemokine receptor type 4 [K04189]
- PARD3 (120247429): partitioning defective 3 homolog isoform X1 [K04237]
- PPP3CA (120225617): serine/threonine-protein phosphatase 2B catalytic subunit alpha isoform [K04348; EC 3.1.3.16]
- PPP3CB (120233735): serine/threonine-protein phosphatase 2B catalytic subunit beta isoform isoform X1 [K04348; EC 3.1.3.16]
- PPP3CC (120239494): serine/threonine-protein phosphatase 2B catalytic subunit gamma isoform isoform X1 [K04348; EC 3.1.3.16]
- RASA1 (120224108): ras GTPase-activating protein 1 [K04352]
- RAF1 (120231327): RAF proto-oncogene serine/threonine-protein kinase isoform X1 [K04366; EC 2.7.11.1]
- MAPK1 (120238830): mitogen-activated protein kinase 1 isoform X1 [K04371; EC 2.7.11.24]
- MAPK3 (120242212): mitogen-activated protein kinase 3 isoform X1 [K04371; EC 2.7.11.24]
- RAC1 (120227958): ras-related C3 botulinum toxin substrate 1 isoform X1 [K04392]
- CDC42 (120231260): cell division control protein 42 homolog isoform X1 [K04393]
- 120233626: cell division control protein 42 homolog [K04393]
- PAK1 (120229608): serine/threonine-protein kinase PAK 1 [K04409; EC 2.7.11.1]
- PAK2 (120244384): serine/threonine-protein kinase PAK 2 [K04410; EC 2.7.11.1]
- RHOA (120229394): transforming protein RhoA [K04513]
- 120249159: transforming protein RhoA-like [K04513]
- ROCK1 (120220661): rho-associated protein kinase 1 isoform X1 [K04514; EC 2.7.11.39]
- CAMK2D (120222252): calcium/calmodulin-dependent protein kinase type II subunit delta isoform X1 [K04515; EC 2.7.11.17]
- CAMK2G (120233726): calcium/calmodulin-dependent protein kinase type II subunit gamma isoform X1 [K04515; EC 2.7.11.17]
- CAMK2A (120236563): calcium/calmodulin-dependent protein kinase type II subunit alpha isoform X1 [K04515; EC 2.7.11.17]
- CAMK2B (120238899): calcium/calmodulin-dependent protein kinase type II subunit beta isoform X1 [K04515; EC 2.7.11.17]
- GNAI2 (120229291): guanine nucleotide-binding protein G(i) subunit alpha-2 [K04630]
- GNAI3 (120244506): guanine nucleotide-binding protein G(i) subunit alpha [K04630]
- GNAI1 (120245414): guanine nucleotide-binding protein G(i) subunit alpha-1 [K04630]
- BMPR2 (120248921): bone morphogenetic protein receptor type-2 [K04671; EC 2.7.11.30]
- TRPC1 (120221755): transient receptor potential cation channel subfamily C member 1 [K04964]
- TRPC3 (120238037): transient receptor potential cation channel subfamily C member 3 [K04966]
- TRPC4 (120246212): transient receptor potential cation channel subfamily C member 4 [K04967]
- TRPC5 (120241986): transient receptor potential cation channel subfamily C member 5 [K04968]
- TRPC6 (120219674): transient receptor potential cation channel subfamily C member 6 [K04969]
- MET (120223826): hepatocyte growth factor receptor isoform X1 [K05099; EC 2.7.10.1]
- EPHA1 (120238999): Eph receptor A1 [K05102; EC 2.7.10.1]
- EPHA2 (120229831): ephrin type-A receptor 2 isoform X1 [K05103; EC 2.7.10.1]
- EPHA3 (120224585): Eph receptor A3 [K05104; EC 2.7.10.1]
- EPHA4 (120248537): Eph receptor A4 [K05105; EC 2.7.10.1]
- EPHA5 (120224021): Eph receptor A5 [K05106; EC 2.7.10.1]
- 120225811: Eph receptor A6 [K05107; EC 2.7.10.1]
- EPHA7 (120225606): EphA7 [K05108; EC 2.7.10.1]
- EPHA8 (120231842): Eph receptor A8 [K05109; EC 2.7.10.1]
- EPHB1 (120248227): Eph receptor B1 [K05110; EC 2.7.10.1]
- EPHB2 (120232792): Eph receptor B2 [K05111; EC 2.7.10.1]
- EPHB3 (120238129): Eph receptor B3 [K05112; EC 2.7.10.1]
- EPHB4 (120223660): Eph receptor B4 [K05113; EC 2.7.10.1]
- EPHB6 (120238979): Eph receptor B6 [K05114; EC 2.7.10.1]
- RYK (120239543): tyrosine-protein kinase RYK isoform X1 [K05128; EC 2.7.10.1]
- EFNA5 (120240773): ephrin-A5 [K05462]
- EFNA2 (120242369): ephrin-A2 [K05462]
- EFNA4 (120244682): ephrin-A4 isoform X1 [K05462]
- EFNA3 (120244722): ephrin-A3 isoform X1 [K05462]
- EFNA1 (120244725): ephrin-A1 [K05462]
- EFNB2 (120228368): ephrin-B2 [K05463]
- EFNB3 (120231406): ephrin-B3 isoform X1 [K05463]
- EFNB1 (120247631): ephrin-B1 [K05463]
- FYN (120245246): tyrosine-protein kinase Fyn isoform X1 [K05703; EC 2.7.10.2]
- SRC (120228611): proto-oncogene tyrosine-protein kinase Src [K05704; EC 2.7.10.2]
- ITGB1 (120222633): integrin beta-1 [K05719]
- PTK2 (120232325): focal adhesion kinase 1 isoform X1 [K05725; EC 2.7.10.2]
- PAK3 (120241977): serine/threonine-protein kinase PAK 3 [K05733; EC 2.7.11.1]
- PAK4 (120242769): serine/threonine-protein kinase PAK 4 [K05734; EC 2.7.11.1]
- PAK6 (120232303): serine/threonine-protein kinase PAK 6 [K05735; EC 2.7.11.1]
- PAK5 (120226240): serine/threonine-protein kinase PAK 5 [K05736; EC 2.7.11.1]
- LIMK1 (120247359): LIM domain kinase 1 isoform X1 [K05743; EC 2.7.11.1]
- LIMK2 (120227439): LIM domain kinase 2 isoform X1 [K05744; EC 2.7.11.1]
- ENAH (120234140): protein enabled homolog isoform X1 [K05746]
- CFL1 (120240213): cofilin-1 [K05765]
- CFL2 (120248603): cofilin-2 isoform X1 [K05765]
- SSH3 (120233935): protein phosphatase Slingshot homolog 3 isoform X1 [K05766; EC 3.1.3.16, 3.1.3.48]
- SSH1 (120233995): protein phosphatase Slingshot homolog 1 isoform X1 [K05766; EC 3.1.3.16, 3.1.3.48]
- SSH2 (120245459): protein phosphatase Slingshot homolog 2 isoform X1 [K05766; EC 3.1.3.16, 3.1.3.48]
- PLCG2 (120228197): 1-phosphatidylinositol 4,5-bisphosphate phosphodiesterase gamma-2 [K05859; EC 3.1.4.11]
- PARD6A (120224644): partitioning defective 6 homolog alpha isoform X1 [K06093]
- PARD6B (120230457): partitioning defective 6 homolog beta [K06093]
- PARD6G (120240945): partitioning defective 6 homolog gamma [K06093]
- PTCH1 (120240837): protein patched homolog 1 isoform X1 [K06225]
- SMO (120239637): smoothened homolog isoform X1 [K06226]
- PPP3R2 (120220964): calcineurin subunit B type 2 [K06268]
- PPP3R1 (120236651): calcineurin subunit B type 1 [K06268]
- ILK (120221442): integrin-linked protein kinase [K06272; EC 2.7.11.1]
- PDPK1 (120241500): 3-phosphoinositide-dependent protein kinase 1 [K06276; EC 2.7.11.1]
- SEMA4C (120232015): semaphorin 4 [K06521]
- SEMA4F (120237030): semaphorin 4 [K06521]
- SEMA4D (120237957): semaphorin 4 [K06521]
- SEMA4G (120243203): semaphorin 4 [K06521]
- SEMA4A (120244697): semaphorin 4 [K06521]
- SEMA4B (120248885): semaphorin 4 [K06521]
- SEMA7A (120235744): semaphorin 7 [K06529]
- L1CAM (120221726): L1 cell adhesion molecule [K06550]
- PLXNC1 (120234673): plexin C [K06572]
- ABL1 (120230153): tyrosine-protein kinase ABL1 isoform X1 [K06619; EC 2.7.10.2]
- NRP1 (120222636): neuropilin 1 [K06724]
- ROBO1 (120235577): roundabout, axon guidance receptor 1 [K06753]
- ROBO2 (120235575): roundabout homolog 2 [K06754]
- ROBO3 (120243964): roundabout, axon guidance receptor 3 [K06755]
- DCC (120247380): netrin receptor DCC [K06765]
- NEO1 (120235501): neogenin [K06766]
- PLXNA3 (120226632): plexin A [K06820]
- PLXNA2 (120230522): plexin A [K06820]
- PLXNA4 (120239346): plexin A [K06820]
- PLXNA1 (120242710): plexin A [K06820]
- PLXNB3 (120221725): plexin B [K06821]
- PLXNB1 (120229283): plexin B [K06821]
- PLXNB2 (120233945): plexin B [K06821]
- SLIT1 (120230570): slit 1 [K06838]
- SLIT2 (120219738): slit 2 [K06839]
- SEMA3A (120222206): semaphorin 3 [K06840]
- SEMA3E (120222753): semaphorin 3 [K06840]
- SEMA3D (120225005): semaphorin 3 [K06840]
- SEMA3B (120229258): semaphorin 3 [K06840]
- SEMA3F (120229370): semaphorin 3 [K06840]
- SEMA3G (120239387): semaphorin 3 [K06840]
- SEMA3C (120245418): semaphorin 3 [K06840]
- SEMA5B (120237387): semaphorin 5 [K06841]
- SEMA5A (120247517): semaphorin 5 [K06841]
- SEMA6D (120226385): semaphorin 6 [K06842]
- SEMA6C (120241287): semaphorin 6 [K06842]
- SEMA6B (120242082): semaphorin 6 [K06842]
- SEMA6A (120249051): semaphorin 6 [K06842]
- NTN1 (120231414): netrin 1 [K06843]
- NTN3 (120241486): netrin 3 [K06844]
- NTN4 (120234637): netrin 4 [K06845]
- PTPN11 (120236974): tyrosine-protein phosphatase non-receptor type 11 isoform X1 [K07293; EC 3.1.3.48]
- 120242567: tyrosine-protein phosphatase non-receptor type 11 [K07293; EC 3.1.3.48]
- NCK1 (120224471): cytoplasmic protein NCK1 isoform X1 [K07365]
- ABLIM2 (120231818): actin-binding LIM protein [K07520]
- ABLIM1 (120235348): actin-binding LIM protein [K07520]
- ABLIM3 (120236580): actin-binding LIM protein [K07520]
- UNC5D (120222495): netrin receptor unc-5 [K07521]
- UNC5A (120236783): netrin receptor unc-5 [K07521]
- UNC5C (120237852): netrin receptor unc-5 [K07521]
- UNC5B (120247572): netrin receptor unc-5 [K07521]
- NTNG1 (120247176): netrin-G1 [K07522]
- LRRC4C (120223246): netrin-G1 ligand [K07523]
- RGS3 (120237027): regulator of G-protein signalling 3 [K07524]
- NGEF (120233312): neuronal guanine nucleotide exchange factor [K07525]
- SRGAP2 (120228908): SLIT-ROBO Rho GTPase activating protein [K07526]
- SRGAP3 (120231304): SLIT-ROBO Rho GTPase activating protein [K07526]
- SRGAP1 (120233162): SLIT-ROBO Rho GTPase activating protein [K07526]
- FES (120219593): tyrosine-protein kinase Fes/Fps [K07527; EC 2.7.10.2]
- 120244098: dihydropyrimidinase-related protein 2 [K07528]
- RHOD (120233940): Ras homolog gene family, member D [K07530]
- RND1 (120222991): Rho family GTPase 1 [K07531]
- ARHGEF12 (120229970): rho guanine nucleotide exchange factor 12 isoform X1 [K07532]
- KRAS (120223531): GTPase KRas [K07827]
- NRAS (120243068): GTPase NRas [K07828]
- RRAS (120244187): ras-related protein R-Ras [K07829]
- RAC2 (120241186): ras-related C3 botulinum toxin substrate 2 [K07860]
- RAC3 (120228188): ras-related C3 botulinum toxin substrate 3 isoform X1 [K07861]
- CXCL12 (120225423): stromal cell-derived factor 1 isoform X1 [K10031]
- SHH (120230892): sonic hedgehog protein isoform X1 [K11988]
- MYL5 (120222517): myosin light chain 5 [K12753]
- MYL9 (120228602): myosin regulatory light polypeptide 9 [K12755]
- 120234698: myosin regulatory light polypeptide 9-like [K12757]
- 120239085: myosin regulatory light polypeptide 9-like [K12757]
- 120239090: myosin regulatory light chain 12B [K12757]
- BMPR1B (120237845): bone morphogenetic protein receptor type-1B [K13578; EC 2.7.11.30]
- LRRC4 (120239079): netrin-G2 ligand [K16351]
- NTNG2 (120230070): netrin-G2 [K16359]
- BMP7 (120234897): bone morphogenetic protein 7 isoform X1 [K16621]
- NFATC2 (120230427): nuclear factor of activated T-cells, cytoplasmic 2 isoform X1 [K17332]
- NFATC3 (120223543): nuclear factor of activated T-cells, cytoplasmic 3 isoform X1 [K17333]
- NFATC4 (120247040): nuclear factor of activated T-cells, cytoplasmic 4 isoform X1 [K17334]
- ROCK2 (120231144): rho-associated protein kinase 2 [K17388; EC 2.7.11.39]
- PRKCZ (120242512): protein kinase C zeta type [K18952; EC 2.7.11.13]
- NCK2 (120221195): cytoplasmic protein NCK2 [K19862]
- GDF7 (120222386): growth/differentiation factor 7 [K20013]
- BOC (120248339): brother of CDO [K20020]
- RGMA (120220545): repulsive guidance molecule A [K23096]

Name of this pathway: Axon guidance - Hyaena hyaena (striped hyena)
KEGG pathway hhv04360
Class: Organismal Systems > Development and regeneration
